CRISPR-Cas system in Halosegnis sp. DT85

Genome GCF_029338355.1 (Euryarchaeota); 6 of 46 orthologous groups present.

- Cas3, CRISPR-Cas type I system-associated endonuclease/helicase Cas3 (COG1203): P2T37_RS15140 (WP_276236222.1, 950 aa)
- Cas4, CRISPR/Cas system-associated exonuclease Cas4, RecB family (COG1468): P2T37_RS06150 (WP_276235919.1, 214 aa)
- Cas6, CRISPR/Cas system endoribonuclease Cas6, RAMP superfamily (COG1583): P2T37_RS15160 (WP_276236226.1, 272 aa)
- Cas5, CRISPR/Cas system-associated protein Cas5, RAMP superfamily (COG1688): P2T37_RS15145 (WP_276236223.1, 280 aa)
- Cas7, CRISPR-Cas system type I effector complex subunit Cas7,  RAMP superfamily (COG3649): P2T37_RS15150 (WP_276236224.1, 347 aa)
- Cas8b1, CRISPR-Cas system type I-B effector complex large subunit Cas8b1 (COG5938): P2T37_RS15155 (WP_276236225.1, 736 aa)
Not found in this genome: Csm5 (COG1332), Cmr4 (COG1336), Csm3 (COG1337), Cas2 (COG1343), Cas10 (COG1353), Cmr1 (COG1367), Csm2 (COG1421), Csx1 (COG1517), Cas1 (COG1518), Csm4 (COG1567), Cmr6 (COG1604), Cmr3 (COG1769), Cas7 (COG1857), Cas3 (COG2254), Cmr5 (COG3337), Csa3 (COG3415), Cas9 (COG3513), Csm6 (COG4006), Cas4 (COG4343), Cas6a (COG5551), Cas10d (COG5930), Cas12a (COG5931), Cas3f (COG5932), Cas5f (COG5933), Cas6e (COG5934), Cas6f (COG5935), Cas7f (COG5936), Cas8a4 (COG5937), Cas8b2 (COG5939), Cas8b3 (COG5940), Cas8c (COG5941), Cas8e (COG5942), Cas8f (COG5943), Cas8g1 (COG5944), Csb1gr7 (COG5945), Csb5gr5 (COG5946), Csc1gr5 (COG5947), Csc2gr7 (COG5948), Cse2gr11 (COG5949), Csx10gr5 (COG5950)
